Hydrogen sulfide biosynthesis in Brevundimonas abyssalis TAR-001

Class: Sulfur metabolism. Proteins placed by automatic annotation (unreviewed entries).

Sub-pathway: sulfite from sulfate
Step 1 of 3: sulfate adenylyltransferase (EC 2.7.7.4); adenylyl-sulfate kinase (EC 2.7.1.25). Genes: cysN (MBEBAB_1919, A0A8E0NC59)
  sulfate + ATP + H(+) = adenosine 5'-phosphosulfate + diphosphate [RHEA:18133]
  adenosine 5'-phosphosulfate + ATP = 3'-phosphoadenylyl sulfate + ADP + H(+) [RHEA:24152]
